Tetrahydrofolate biosynthesis in Alkalimonas amylolytica

Class: Cofactor biosynthesis. Proteins placed by automatic annotation (unreviewed entries).

Sub-pathway: 2-amino-4-hydroxy-6-hydroxymethyl-7,8-dihydropteridine diphosphate from 7,8-dihydroneopterin triphosphate
Step 3 of 4: dihydroneopterin aldolase (EC 4.1.2.25); 7,8-dihydroneopterin epimerase (EC 5.1.99.8). Genes: SAMN04488051_101340 (A0A1H3XS65)
  7,8-dihydroneopterin = 6-hydroxymethyl-7,8-dihydropterin + glycolaldehyde [RHEA:10540]
  7,8-dihydroneopterin = 7,8-dihydromonapterin [RHEA:45328]

Sub-pathway: 7,8-dihydrofolate from 2-amino-4-hydroxy-6-hydroxymethyl-7,8-dihydropteridine diphosphate and 4-aminobenzoate
Step 1 of 2: dihydropteroate synthase (EC 2.5.1.15). Genes: SAMN04488051_104294 (A0A1H4CRB4)
  (7,8-dihydropterin-6-yl)methyl diphosphate + 4-aminobenzoate = 7,8-dihydropteroate + diphosphate [RHEA:19949]
Step 2 of 2: tetrahydrofolate synthase (EC 6.3.2.17); dihydrofolate synthase (EC 6.3.2.12). Genes: SAMN04488051_10942 (A0A1H4F820)
  (6S)-5,6,7,8-tetrahydrofolyl-(gamma-L-Glu)(n) + L-glutamate + ATP = (6S)-5,6,7,8-tetrahydrofolyl-(gamma-L-Glu)(n+1) + ADP + phosphate + H(+) [RHEA:10580]
  7,8-dihydropteroate + L-glutamate + ATP = 7,8-dihydrofolate + ADP + phosphate + H(+) [RHEA:23584]
  (6R)-5,10-methylenetetrahydrofolyl-(gamma-L-Glu)(n) + L-glutamate + ATP = (6R)-5,10-methylenetetrahydrofolyl-(gamma-L-Glu)(n+1) + ADP + phosphate + H(+) [RHEA:51912]
  10-formyltetrahydrofolyl-(gamma-L-Glu)(n) + L-glutamate + ATP = 10-formyltetrahydrofolyl-(gamma-L-Glu)(n+1) + ADP + phosphate + H(+) [RHEA:51904]

Sub-pathway: 5,6,7,8-tetrahydrofolate from 7,8-dihydrofolate
Step 1 of 1: dihydrofolate reductase (EC 1.5.1.3). Genes: SAMN04488051_101445 (A0A1H3XZT4)
  (6S)-5,6,7,8-tetrahydrofolate + NADP(+) = 7,8-dihydrofolate + NADPH + H(+) [RHEA:15009]

Not placed at a step:
Other members. Genes: SAMN04488051_101224 (A0A1H3XHN6), SAMN04488051_101339 (A0A1H3XPX8)
